A KEGG organism pathway
Organism: Chlorobaculum tepidum (Prokaryotes > Bacteria > Chlorobiota > Chlorobaculum)
Projected from a reference pathway through KEGG orthologs, so not all of it need apply to this organism.

[Reactions]
- 2,4-Diamino-6-nitrotoluene <=> 2,4-Diamino-6-hydroxylaminotoluene (R08034, EC 1.12.99.6). Catalysed by hydrogenase large subunit: hupL (CT0777).
- 2,4-Diamino-6-hydroxylaminotoluene <=> 2,4,6-Triaminotoluene (R08035, EC 1.8.1.22). Catalysed by dissimilatory sulfite reductase alpha subunit: dsrA-1 (CT0852), dsrA-2 (CT2249); dissimilatory sulfite reductase beta subunit: dsrB-1 (CT0853); dissimilatory sulfite reductase flavoprotein subunit: CT0854, CT2247.

[Compounds on the reference map, across all species]
4-Cresol; (S)-Methylmalonate semialdehyde; 2,4-Dinitrotoluene; 2,4-Diaminotoluene; Trinitrotoluene; 4-Hydroxylamino-2,6-dinitrotoluene; 2-Hydroxylamino-4,6-dinitrotoluene; 4-Amino-2,6-dinitrotoluene; 2-Amino-4,6-dinitrotoluene; 2,4-Diamino-6-nitrotoluene; 2,6-Diamino-4-nitrotoluene; 2-Amino-4-nitrotoluene; 2,4-Diamino-6-hydroxylaminotoluene; 2,4,6-Triaminotoluene; 2,4,6-Trihydroxytoluene; 2,4-Dihydroxylamino-6-nitrotoluene; 4-Amino-2-hydroxylamino-6-nitrotoluene; 4,4',6,6'-Tetranitro-2,2'-azoxytoluene; 2,4',6,6'-Tetranitro-2',4-azoxytoluene; 2,2',6,6'-Tetranitro-4,4'-azoxytoluene; 2-Amino-5-hydroxyl-4-hydroxylamino-6-nitrotoluene; 4-Acetamido-2-amino-6-nitrotoluene; 4-Methyl-5-nitrocatechol; 2-Hydroxy-5-methylquinone; 2,4,5-Trihydroxytoluene; cis,cis-2,4-Dihydroxy-5-methyl-6-oxo-2,4-hexadienoate; 4-Amino-2-nitrotoluene

This pathway is Nitrotoluene degradation - Chlorobaculum tepidum.
KEGG pathway cte00633
Class: Metabolism > Xenobiotics biodegradation and metabolism

[Related pathways]
- Valine, leucine and isoleucine degradation
